(R,R)-butane-2,3-diol biosynthesis in Companilactobacillus ginsenosidimutans

Class: Polyol metabolism. Proteins placed by automatic annotation (unreviewed entries).

Sub-pathway: (R,R)-butane-2,3-diol from pyruvate
Step 2 of 3: acetolactate decarboxylase (EC 4.1.1.5). Genes: ABM34_06370 (A0A0H4R0E9)
  (2S)-2-acetolactate + H(+) = (R)-acetoin + CO2 [RHEA:21580]
